Organism: Solanum tuberosum
Source: MapMan bin assignment (PLAZA 5.0)

Genes assigned to this bin (1):
- LOC102592792 (peroxisome biogenesis protein 6)

MapMan bin: Protein translocation > peroxisome > importomer translocation system > receptor export system > Pex1-Pex6 subcomplex > component Pex6
Identifier: 23.4.1.5.1.2
Parent bin: Protein translocation > peroxisome > importomer translocation system > receptor export system > Pex1-Pex6 subcomplex
